GMP biosynthesis in Candidatus Thermokryptus mobilis

Class: Purine metabolism. Proteins placed by automatic annotation (unreviewed entries).

Sub-pathway: GMP from XMP (L-Gln route)
Step 1 of 1: GMP synthase (glutamine-hydrolyzing) (EC 6.3.5.2). Genes: guaA (JGI1_01427, A0A0S4N4G4)
  XMP + L-glutamine + ATP + H2O = GMP + L-glutamate + AMP + diphosphate + 2 H(+) [RHEA:11680]
